Target: Asap2
Organism: Rattus norvegicus (translated from human by orthology)
Identifier: A0A8I5ZRL8

Regulation collected from pathway and interaction resources:
Arf1 (ADP-ribosylation factor 1) inhibits Asap2 [Adhesome, HPRD; PMID 10022920, 10749932, 11304556]
Ptk2b (Protein-tyrosine kinase 2-beta) activates Asap2 [Adhesome, HPRD, PhosphoPoint, SIGNOR, Wang; PMID 10022920]
Signalling regulators without a cited paper, each activates Asap2: A0A8I6AVK6, Prkaca, Rps6kb1, Srpk2 [PhosphoNetworks, Wang]; A6J6S3, A6JH03, A6K2L5, A6K4V7, Camkk1, Fgr, Grk5, Gsk3a, Mapk8, Mapkapk5, Nek10, Nek2l1, Pdpk1, Prkcz, Rps6ka2, Rps6ka5, Tgfbr2 [Wang]
A0A0G2JSI8 regulates transcription of Asap2 [HTRIdb; PMID 20610535]
A0A8I5ZMQ8 induces transcription of Asap2 [PAZAR, TRRUST, DoRothEA confidence A; PMID 23999061]
A6KC47 induces transcription of Asap2 [PAZAR, TRRUST, DoRothEA confidence A; PMID 23999061]
Foxp3 regulates transcription of Asap2 [HTRIdb; PMID 20554955]
Binding partners, no direction known: A6I5C4 [DOMINO, SPIKE; PMID 17474147]; Crk [Adhesome, DOMINO, SPIKE; PMID 17474147]; Fyn [Adhesome, DOMINO, SPIKE; PMID 17474147]; Grb2 [Adhesome, HINT, IntAct, Lit-BM-17, SPIKE; PMID 17474147, 20936779, 21706016, 33961781]; Nck1 [DOMINO, HINT, SPIKE; PMID 17474147, 33961781]; Plcg1 [Adhesome, DOMINO, InnateDB, IntAct, Lit-BM-17, SPIKE; PMID 17474147]; Sh3kbp1 [Adhesome, HINT, HPRD, IntAct, SPIKE; PMID 15719014, 17255943, 33961781]; Src [Adhesome, DOMINO, Lit-BM-17, SPIKE; PMID 10022920, 17474147]